Organism: Xylanibacillus composti. Proteins placed by automatic annotation (unreviewed entries).

Member: N-acetylglucosaminyldiphosphoundecaprenol N-acetyl-beta-D-mannosaminyltransferase (EC 2.4.1.187). Genes: XYCOK13_37090 (A0A8J4H6X6)
  UDP-N-acetyl-alpha-D-mannosamine + N-acetyl-alpha-D-glucosaminyl-di-trans,octa-cis-undecaprenyl diphosphate = N-acetyl-beta-D-mannosaminyl-(1->4)-N-acetyl-alpha-D-glucosaminyl di-trans,octa-cis-undecaprenyl diphosphate + UDP + H(+) [RHEA:16053]

Pathway: teichoic acid biosynthesis (cell wall biogenesis) in Xylanibacillus composti.
